Intestinal immune network for IgA production - Agelaius tricolor (tricolored blackbird)
KEGG pathway atrc04672
Organism: Agelaius tricolor (tricolored blackbird) (Eukaryotes > Animals > Birds > Passeriformes)
The steps and any description are KEGG's general ones. This genome's genes are matched to them by orthology.
Only part of this genome's gene assignments is listed here.
Class: Organismal Systems > Immune system

The intestine is the largest lymphoid tissue in the body. One striking feature of intestinal immunity is its ability to generate great amounts of noninflammatory immunoglobulin A (IgA) antibodies that serve as the first line of defense against microorganisms. The basic map of IgA production includes induction of mucosal B cells in the Peyer's patches, circulation through the bloodstream and homing to intestinal mucosa of IgA-commited plasma cells, and local antibody production for export across the intestinal membranes. Multiple cytokines, including TGF-{beta}, IL-10, IL-4, IL-5, and IL-6, are required to promote IgA class switching and terminal differentiation process of the B cells. Secreted IgA promotes immune exclusion by entrapping dietary antigens and microorganisms in the mucus and functions for neutralization of toxins and pathogenic microbes.

## Interactions and regulation (reference wiring, genes placed by orthology)
* CD80/CD86 activates CD28 by binding.
* TNFSF13B activates TNFRSF13B, TNFRSF17 and TNFRSF13C by binding.
* MADCAM1 binds ITGA4.
* CXCL12 binds CXCR4.
* CD40LG activates CD40 by binding.
* ICOSLG activates ICOS by binding.
* IL15 binds IL15RA.

## Genes
* CD40 (139599342): tumor necrosis factor receptor superfamily member 5 [K03160]
* CD40LG (139597504): tumor necrosis factor ligand superfamily member 5 [K03161]
* CCR9 (139591354): C-C chemokine receptor type 9 [K04184]
* CCR10 (139601712): C-C chemokine receptor type 10 [K04185]
* CXCR4 (139593914): C-X-C chemokine receptor type 4 [K04189]
* MAP3K14 (139601598): mitogen-activated protein kinase kinase kinase 14 [K04466; EC 2.7.11.25]
* IL15RA (139588613): interleukin 15 receptor alpha [K05074]
* TNFRSF13B (139598018): tumor necrosis factor receptor superfamily member 13B [K05150]
* TNFRSF13C (139588674): tumor necrosis factor receptor superfamily member 13C [K05151]
* TNFRSF17 (139598178): tumor necrosis factor receptor superfamily member 17 [K05153]
* IL6 (139591055): LOW QUALITY PROTEIN: interleukin-6 [K05405]
* CD80 (139593092): CD80 antigen [K05412]
* CD86 (139592864): CD86 antigen [K05413]
* 139597963: interleukin 5 [K05428]
* 139602464: interleukin 2 [K05429]
* IL15 (139602503): interleukin 15 [K05433]
* IL10 (139601329): interleukin 10 [K05443]
* TNFSF13B (139604157): tumor necrosis factor ligand superfamily member 13B [K05476]
* CD28 (139593414): CD28 antigen [K06470]
* ITGA4 (139593635): integrin alpha-4 [K06483]
* ICOSLG (139591557): inducible T-cell co-stimulator ligand [K06710]
* ICOS (139593618): inducible T-cell co-stimulator [K06713]
* 139604901: class II histocompatibility antigen, B-L beta chain-like [K06752]
* 139604963: class II histocompatibility antigen, B-L beta chain-like [K06752]
* 139604978: class II histocompatibility antigen, B-L beta chain-like [K06752]
* 139604980: H-2 class II histocompatibility antigen, A-U alpha chain-like [K06752]
* MADCAM1 (139602111): mucosal vascular addressin cell adhesion molecule 1 [K06779]
* CXCL12 (139595599): stromal cell-derived factor 1 [K10031]
* AICDA (139593163): activation-induced cytidine deaminase [K10989; EC 3.5.4.38]
